Chlorocyclohexane and chlorobenzene degradation - Qipengyuania soli
KEGG pathway qso00361
Organism: Qipengyuania soli (Prokaryotes > Bacteria > Alphaproteobacteria > Qipengyuania)
Projected from a reference pathway through KEGG orthologs, so not all of it need apply to this organism.
Class: Metabolism > Xenobiotics biodegradation and metabolism

[Reactions]
- 1,3,4,6-Tetrachloro-1,4-cyclohexadiene => 2,4,5-Trichloro-2,5-cyclohexadiene-1-ol. 1,3,4,6-Tetrachloro-1,4-cyclohexadiene + H2O <=> 2,4,5-Trichloro-2,5-cyclohexadiene-1-ol + Hydrochloric acid (R05369, EC 3.8.1.5). Catalysed by haloalkane dehalogenase: IRL76_05905.
- 2,4,5-Trichloro-2,5-cyclohexadiene-1-ol => 2,5-Dichloro-2,5-cyclohexadiene-1,4-diol. 2,4,5-Trichloro-2,5-cyclohexadiene-1-ol + H2O <=> 2,5-Dichloro-2,5-cyclohexadiene-1,4-diol + Hydrochloric acid (R05370, EC 3.8.1.5). Catalysed by haloalkane dehalogenase: IRL76_05905.
- 2,5-Dichloro-carboxymethylenebut-2-en-4-olide => 2,5-Dichloro-4-oxohex-2-enedioate. 2,5-Dichloro-carboxymethylenebut-2-en-4-olide + H2O <=> 2,5-Dichloro-4-oxohex-2-enedioate (R06835, EC 3.1.1.45). Catalysed by carboxymethylenebutenolidase: IRL76_12780.
- cis-2-Chloro-4-carboxymethylenebut-2-en-1,4-olide => 2-Chloromaleylacetate. cis-2-Chloro-4-carboxymethylenebut-2-en-1,4-olide + H2O <=> 2-Chloromaleylacetate (R05511, EC 3.1.1.45). Catalysed by carboxymethylenebutenolidase: IRL76_12780.
- trans-4-Carboxymethylenebut-2-en-4-olide => 2-Maleylacetate. trans-4-Carboxymethylenebut-2-en-4-olide + H2O <=> 2-Maleylacetate (R06838, EC 3.1.1.45). Catalysed by carboxymethylenebutenolidase: IRL76_12780.
- cis-4-Carboxymethylenebut-2-en-4-olide => 2-Maleylacetate. cis-4-Carboxymethylenebut-2-en-4-olide + H2O <=> 2-Maleylacetate (R03893, EC 3.1.1.45). Catalysed by carboxymethylenebutenolidase: IRL76_12780.
- Protoanemonin => cis-Acetylacrylate. Protoanemonin + H2O <=> cis-Acetylacrylate (R05510, EC 3.1.1.45). Catalysed by carboxymethylenebutenolidase: IRL76_12780.
- beta-1,2,3,4,5,6-Hexachlorocyclohexane => beta-2,3,4,5,6-Pentachlorocyclohexanol. beta-1,2,3,4,5,6-Hexachlorocyclohexane + H2O <=> beta-2,3,4,5,6-Pentachlorocyclohexanol + Hydrochloric acid (R07669, EC 3.8.1.5). Catalysed by haloalkane dehalogenase: IRL76_05905.
- beta-2,3,4,5,6-Pentachlorocyclohexanol => beta-2,3,5,6-Tetrachloro-1,4-cyclohexanediol. beta-2,3,4,5,6-Pentachlorocyclohexanol + H2O <=> beta-2,3,5,6-Tetrachloro-1,4-cyclohexanediol + Hydrochloric acid (R07670, EC 3.8.1.5). Catalysed by haloalkane dehalogenase: IRL76_05905.
- 2,3,5-Trichlorodienelactone => 2,3,5-Trichloromaleylacetate. 2,3,5-Trichlorodienelactone + H2O <=> 2,3,5-Trichloromaleylacetate (R09136, EC 3.1.1.45). Catalysed by carboxymethylenebutenolidase: IRL76_12780.
